One subsystem of Gut microbiome atlas model msp_0940, a genome-scale metabolic model of unclassified Eggerthella (metagenomic species pangenome msp_0940): 7 reactions.
The model file names no subsystems; reactions are grouped by the subsystem or pathway that their identifiers have in BiGG, VMH, KEGG or MetaCyc, so a group may be only a fragment of its pathway.

1. D-Fructose-1,6-bisphosphate 1-phosphohydrolase, EC 3.1.3.11
   H2O + D-fructose-1,6-bisphosphate -> Phosphate + H+ + D-fructose-6-phosphate  (cytosol)

2. rxn03644, EC 5.-.-.-
   D-arabino-6-Phospho-hex-3-ulose <-> D-fructose-6-phosphate  (cytosol)

3. D-Fructose-1,6-bisphosphate D-glyceraldehyde-3-phosphate-lyase, EC 4.1.2.13
   D-fructose-1,6-bisphosphate <-> Glycerone-phosphate + Glyceraldehyde3-phosphate  (cytosol)

4. Hydrogen:(acceptor) oxidoreductase, EC 1.12.98.1
   Coenzyme F420 + H2 -> Reduced coenzyme F420  (cytosol)

5. carbon-monoxide,water:ferredoxin oxidoreductase, EC 1.2.7.4
   H2O + CO + Oxidizedferredoxin <-> CO2 + 3 H+ + Reducedferredoxin  (cytosol)

6. rxn07849, EC 1.2.99.5
   H2O + Formylmethanofuran <-> Formate + Methanofuran  (cytosol)

7. Formate:NADP+ oxidoreductase, EC 1.2.1.43
   NADP + Formate -> NADPH + CO2  (cytosol)

Subsystem: Methane metabolism